Arginine biosynthesis - Vigna radiata (mung bean)
KEGG pathway vra00220
Organism: Vigna radiata (mung bean) (Eukaryotes > Plants > Eudicots > Pea family)
Projected from a reference pathway through KEGG orthologs, so not all of it need apply to this organism.
Class: Metabolism > Amino acid metabolism

## Ornithine biosynthesis, glutamate => ornithine (module M00028, complete in this genome)
1) L-Glutamate => N-Acetyl-L-glutamate. Acetyl-CoA + L-Glutamate <=> CoA + N-Acetyl-L-glutamate (R00259, EC 2.3.1.1). Catalysed by glutamate N-acetyltransferase / amino-acid N-acetyltransferase: 106771122; amino-acid N-acetyltransferase: 106769203, 106778036.
2) N-Acetyl-L-glutamate => N-Acetyl-L-glutamate 5-phosphate. ATP + N-Acetyl-L-glutamate <=> ADP + N-Acetyl-L-glutamate 5-phosphate (R02649, EC 2.7.2.8). Catalysed by acetylglutamate kinase: 106760957.
3) N-Acetyl-L-glutamate 5-phosphate => N-Acetyl-L-glutamate 5-semialdehyde. N-Acetyl-L-glutamate 5-semialdehyde + Orthophosphate + NADP+ <=> N-Acetyl-L-glutamate 5-phosphate + NADPH + H+ (R03443, EC 1.2.1.38). Catalysed by N-acetyl-gamma-glutamyl-phosphate reductase: 106777054.
4) N-Acetyl-L-glutamate 5-semialdehyde => N-Acetylornithine. N-Acetylornithine + 2-Oxoglutarate <=> N-Acetyl-L-glutamate 5-semialdehyde + L-Glutamate (R02283, EC 2.6.1.11). Catalysed by acetylornithine aminotransferase: 106762964, 106770696.
5) N-Acetylornithine => L-Ornithine. N-Acetylornithine + H2O <=> Acetate + L-Ornithine (R00669, EC 3.5.1.14, 3.5.1.16). Catalysed by acetylornithine deacetylase: 106776959; aminoacylase: 106753643, 106765126. Alternatively: N-Acetylornithine + L-Glutamate <=> L-Ornithine + N-Acetyl-L-glutamate (R02282, EC 2.3.1.35). Catalysed by glutamate N-acetyltransferase / amino-acid N-acetyltransferase: 106771122.

## Arginine biosynthesis, ornithine => arginine (module M00844, complete in this genome)
1) Carbamoyl phosphate + L-Ornithine => L-Citrulline. Carbamoyl phosphate + L-Ornithine <=> Orthophosphate + L-Citrulline (R01398, EC 2.1.3.3). Catalysed by ornithine carbamoyltransferase: 106759757.
2) L-Citrulline + L-Aspartate => N-(L-Arginino)succinate. ATP + L-Citrulline + L-Aspartate <=> AMP + Diphosphate + N-(L-Arginino)succinate (R01954, EC 6.3.4.5). Catalysed by argininosuccinate synthase: 106769010.
3) N-(L-Arginino)succinate => L-Arginine + Fumarate. N-(L-Arginino)succinate <=> Fumarate + L-Arginine (R01086, EC 4.3.2.1). Catalysed by argininosuccinate lyase: 106759828.

## Ornithine-ammonia cycle (module M00978, partly present)
1) Ammonia => L-Glutamine. ATP + L-Glutamate + Ammonia <=> ADP + Orthophosphate + L-Glutamine (R00253, EC 6.3.1.2). Catalysed by glutamine synthetase: 106756019, 106757638, 106763809, 106764801, 106775732.
2) L-Glutamine => Carbamoyl phosphate. 2 ATP + L-Glutamine + HCO3- + H2O <=> 2 ADP + Orthophosphate + L-Glutamate + Carbamoyl phosphate (R00575, EC 6.3.5.5). Catalysed by carbamoyl-phosphate synthase large subunit: 106759224; carbamoyl-phosphate synthase small subunit: 106769402, 106779705.
3) Carbamoyl phosphate => L-Citrulline. Reaction R01398 (106759757), as in step 1 of module M00844.
4) L-Citrulline => N-(L-Arginino)succinate. Reaction R01954 (106769010), as in step 2 of module M00844.
5) N-(L-Arginino)succinate => L-Arginine. Reaction R01086 (106759828), as in step 3 of module M00844.
6) L-Arginine => CO2 + Ammonia. Reaction R13308. No gene is listed for this step.

## Further reactions
  N-Acetyl-L-citrulline => L-Citrulline. N-Acetyl-L-citrulline + H2O <=> Acetate + L-Citrulline (R09107, EC 3.5.1.16). Catalysed by acetylornithine deacetylase: 106776959.
  L-Arginine => L-Ornithine + Urea. L-Arginine + H2O <=> L-Ornithine + Urea (R00551, EC 3.5.3.1). Catalysed by arginase: 106774034.
  L-Glutamate <=> Ammonia. L-Glutamate + NAD+ + H2O <=> 2-Oxoglutarate + Ammonia + NADH + H+ (R00243, EC 1.4.1.3). Catalysed by glutamate dehydrogenase (NAD(P)+): 106753953.
  L-Glutamate <=> Ammonia. L-Glutamate + NADP+ + H2O <=> 2-Oxoglutarate + Ammonia + NADPH + H+ (R00248, EC 1.4.1.3, 1.4.1.4). Catalysed by glutamate dehydrogenase (NAD(P)+): 106753953; glutamate dehydrogenase (NADP+): 106774017, 106774018.
  L-Arginine <=> L-Citrulline. 2 L-Arginine + 4 Oxygen + 3 NADPH + 3 H+ <=> 2 Nitric oxide + 2 L-Citrulline + 3 NADP+ + 4 H2O (R00557, EC 1.14.13.39). Catalysed by nitric oxide-associated protein 1, plant: 106779222.
  L-Glutamine => Ammonia. L-Glutamine + H2O <=> L-Glutamate + Ammonia (R00256, EC 6.3.5.5). Catalysed by carbamoyl-phosphate synthase large subunit: 106759224; carbamoyl-phosphate synthase small subunit: 106769402, 106779705.
  Urea => Ammonia + HCO3-. Urea + 2 H2O <=> HCO3- + 2 Ammonia (R13420, EC 3.5.1.5). Catalysed by urease: 106756429.
  2-Oxoglutarate => L-Glutamate. L-Alanine + 2-Oxoglutarate <=> Pyruvate + L-Glutamate (R00258, EC 2.6.1.2). Catalysed by alanine transaminase: 106778197; glutamate--glyoxylate aminotransferase: 106777621.
  2-Oxoglutarate => L-Glutamate. L-Aspartate + 2-Oxoglutarate <=> Oxaloacetate + L-Glutamate (R00355, EC 2.6.1.1). Catalysed by aspartate aminotransferase, chloroplastic: 106764754; aspartate aminotransferase, cytoplasmic: 106760737; aspartate aminotransferase, mitochondrial: 106754931, 106776015.

## Other genes on the map
  106767162: glutamate dehydrogenase
  106773541: glutamate dehydrogenase

## Modules complete in this genome
  Ornithine biosynthesis, glutamate => ornithine (M00028)
  Arginine biosynthesis, ornithine => arginine (M00844)
